PpGpp biosynthesis in Lactobacillus rodentium

Class: Purine metabolism. Proteins placed by automatic annotation (unreviewed entries).

Sub-pathway: ppGpp from GTP
Step 1 of 2: GTP diphosphokinase (EC 2.7.6.5). Genes: relA (LrDSM24759_10160, A0A2Z6TG91)
  GTP + ATP = guanosine 3'-diphosphate 5'-triphosphate + AMP [RHEA:22088]

Not placed at a step:
Other members. Genes: relA (LrDSM24759_03500, A0A2Z6T6J5), relA (LrDSM24759_12820, A0A2Z6T9Q4)
